Pathway: Acarbose and validamycin biosynthesis - Aurantiacibacter gangjinensis
KEGG pathway egn00525
Organism: Aurantiacibacter gangjinensis (Prokaryotes > Bacteria > Alphaproteobacteria > Aurantiacibacter)
Derived from the reference map by orthology, which does not show that the pathway is active here.
Class: Metabolism > Biosynthesis of other secondary metabolites

## Reactions
- D-Glucose 1-phosphate => dTDP-glucose. dTTP + D-Glucose 1-phosphate <=> Diphosphate + dTDP-glucose (R02328, EC 2.7.7.24). Catalysed by glucose-1-phosphate thymidylyltransferase: BMF35_a0500.
- dTDP-glucose => dTDP-4-oxo-6-deoxy-D-glucose. dTDP-glucose <=> dTDP-4-oxo-6-deoxy-D-glucose + H2O (R06513, EC 4.2.1.46). Catalysed by dTDP-glucose 4,6-dehydratase: BMF35_a0503.

## Compounds on the reference map, across all species
D-Glucose 1-phosphate; dTDP-glucose; dTDP-4-amino-4,6-dideoxy-D-glucose; Acarbose; dTDP-4-oxo-6-deoxy-D-glucose; Validamycin A; 2-epi-5-epi-Valiolone; 2-epi-5-epi-Valiolone 7-phosphate; 5-epi-Valiolone 7-phosphate; 5-epi-Valiolone; 2-Keto-5-epi-valiolone; Valienone; Valienone 7-phosphate; Salbostatin; Cetoniacytone A; Validoxylamine A; alpha-D-Sedoheptulopyranose 7-phosphate; Acarbose 7IV-phosphate; 5-epi-Valiolol 7-phosphate; 1-epi-Valienol 7-phosphate; 1,7-Diphospho-1-epi-valienol; NDP-1-epi-valienol 7-phosphate; dTDP-acarviose-7-phosphate; 1-epi-Valienol 1-phosphate; NDP-1-epi-valienol; Salbostatin 6'-phosphate; Validamine 7-phosphate; Validone 7-phosphate; Validoxylamine A 7'-phosphate; 2-Amino-5-epi-valiolone; 2-Aminovalienone; Cetoniacytone B; Validamycin B; Valienol 1-phosphate; GDP-valienol; Valienol 7-phosphate

## Related pathways
- Pentose phosphate pathway; Amino sugar and nucleotide sugar metabolism
